# Insect hormone biosynthesis - Talpa occidentalis (Iberian mole)
KEGG pathway tod00981
Organism: Talpa occidentalis (Iberian mole) (Eukaryotes > Animals > Mammals > Eulipotyphla)
Genes are placed on KEGG's reference pathway by orthology. The organism may not use every step.
Class: Metabolism > Metabolism of terpenoids and polyketides

[Reactions]
* 2-trans,6-trans-Farnesal => Farnesoic acid. 2-trans,6-trans-Farnesal + NAD+ + H2O <=> Farnesoic acid + NADH + H+ (R08146, EC 1.2.1.3). Catalysed by aldehyde dehydrogenase (NAD+): ALDH1B1 (119230646), ALDH3A2 (119230860), ALDH2 (119244973), ALDH16A1 (119249578).
